MapMan bin: development > unspecified;cell > division;lipid metabolism
Species: Chlamydomonas reinhardtii
Database: MapMan bin assignment (MapMan 3, JGI v5.5)
Parent bin: development > unspecified;cell
Child terms with annotated genes: development > unspecified;cell > division;lipid metabolism > phospholipid synthesis (1)

development > unspecified;cell > division;lipid metabolism > phospholipid synthesis (1):
CHLRE_12g539000v5
